A KEGG organism pathway
Organism: Mycolicibacterium phlei (Prokaryotes > Bacteria > Actinomycetota > Mycolicibacterium)
The steps and any description are KEGG's general ones. This genome's genes are matched to them by orthology.

## Reaction sequence 1 (genes listed for only part of it)
Step 1: Palmitoyl-CoA => trans-Hexadec-2-enoyl-CoA. Palmitoyl-CoA + FAD <=> trans-Hexadec-2-enoyl-CoA + FADH2 (R01279, EC 1.3.3.6, 1.3.8.7, 1.3.8.8). Catalysed by acyl-CoA oxidase: acrC_10 (MPHLCCUG_03447); acyl-CoA dehydrogenase: acrC_1 (MPHLCCUG_00072), acrC_7 (MPHLCCUG_01768), mmgC_4 (MPHLCCUG_00952), bbsG_3 (MPHLCCUG_03762), caiA (MPHLCCUG_02535), acd_3 (MPHLCCUG_02613), bbsG_2 (MPHLCCUG_03425), MPHLCCUG_03776, mmgC_5 (MPHLCCUG_01757), acdA_9 (MPHLCCUG_03034), mmgC_13 (MPHLCCUG_03771); long-chain-acyl-CoA dehydrogenase: mmgC_14 (MPHLCCUG_04146).
Step 2: trans-Hexadec-2-enoyl-CoA <=> (S)-3-Hydroxyhexadecanoyl-CoA. (S)-3-Hydroxyhexadecanoyl-CoA <=> trans-Hexadec-2-enoyl-CoA + H2O (R04738, EC 4.2.1.17). Catalysed by enoyl-CoA hydratase: echA8_17 (MPHLCCUG_04271), MPHLCCUG_03658, echA8_11 (MPHLCCUG_02875), MPHLCCUG_01989; 3-hydroxyacyl-CoA dehydrogenase / enoyl-CoA hydratase / 3-hydroxybutyryl-CoA epimerase: fadJ (MPHLCCUG_00772).
Step 3: (S)-3-Hydroxyhexadecanoyl-CoA <=> 3-Oxopalmitoyl-CoA. (S)-3-Hydroxyhexadecanoyl-CoA + NAD+ <=> 3-Oxopalmitoyl-CoA + NADH + H+ (R04737, EC 1.1.1.35). Catalysed by 3-hydroxyacyl-CoA dehydrogenase / enoyl-CoA hydratase / 3-hydroxybutyryl-CoA epimerase: fadJ.
Step 4: 3-Oxopalmitoyl-CoA <=> Tetradecanoyl-CoA + Acetyl-CoA. Tetradecanoyl-CoA + Acetyl-CoA <=> CoA + 3-Oxopalmitoyl-CoA (R03991, EC 2.3.1.16). Catalysed by acetyl-CoA acyltransferase: pcaF_1 (MPHLCCUG_00516), fadA_1 (MPHLCCUG_00533), fadA_3 (MPHLCCUG_01900), fadA_6 (MPHLCCUG_04148), fadA_5 (MPHLCCUG_03772), fadA_4 (MPHLCCUG_02986), pcaF_3 (MPHLCCUG_04188).
Step 5: Tetradecanoyl-CoA => trans-Tetradec-2-enoyl-CoA. Tetradecanoyl-CoA + FAD <=> trans-Tetradec-2-enoyl-CoA + FADH2 (R03990, EC 1.3.3.6, 1.3.8.7, 1.3.8.8). Catalysed by acyl-CoA oxidase: acrC_10; acyl-CoA dehydrogenase: acrC_1, acrC_7, mmgC_4, bbsG_3, caiA, acd_3, bbsG_2, MPHLCCUG_03776, mmgC_5, acdA_9, mmgC_13; long-chain-acyl-CoA dehydrogenase: mmgC_14.
Step 6: trans-Tetradec-2-enoyl-CoA <=> (S)-3-Hydroxytetradecanoyl-CoA. (S)-3-Hydroxytetradecanoyl-CoA <=> trans-Tetradec-2-enoyl-CoA + H2O (R04740, EC 4.2.1.17). Catalysed by enoyl-CoA hydratase: echA8_17, MPHLCCUG_03658, echA8_11, MPHLCCUG_01989; 3-hydroxyacyl-CoA dehydrogenase / enoyl-CoA hydratase / 3-hydroxybutyryl-CoA epimerase: fadJ.
Step 7: (S)-3-Hydroxytetradecanoyl-CoA <=> 3-Oxotetradecanoyl-CoA. (S)-3-Hydroxytetradecanoyl-CoA + NAD+ <=> 3-Oxotetradecanoyl-CoA + NADH (R04739, EC 1.1.1.35). Catalysed by 3-hydroxyacyl-CoA dehydrogenase / enoyl-CoA hydratase / 3-hydroxybutyryl-CoA epimerase: fadJ.
Step 8: 3-Oxotetradecanoyl-CoA <=> Lauroyl-CoA + Acetyl-CoA. Lauroyl-CoA + Acetyl-CoA <=> CoA + 3-Oxotetradecanoyl-CoA (R03858, EC 2.3.1.16). Catalysed by acetyl-CoA acyltransferase: pcaF_1, fadA_1, fadA_3, fadA_6, fadA_5, fadA_4, pcaF_3.
Step 9: Lauroyl-CoA => 2-trans-Dodecenoyl-CoA. Lauroyl-CoA + FAD <=> 2-trans-Dodecenoyl-CoA + FADH2 (R03857, EC 1.3.3.6, 1.3.8.7, 1.3.8.8). Catalysed by acyl-CoA oxidase: acrC_10; acyl-CoA dehydrogenase: acrC_1, acrC_7, mmgC_4, bbsG_3, caiA, acd_3, bbsG_2, MPHLCCUG_03776, mmgC_5, acdA_9, mmgC_13; long-chain-acyl-CoA dehydrogenase: mmgC_14.
Step 10: 2-trans-Dodecenoyl-CoA <=> (S)-3-Hydroxydodecanoyl-CoA. (S)-3-Hydroxydodecanoyl-CoA <=> 2-trans-Dodecenoyl-CoA + H2O (R04170, EC 4.2.1.17). Catalysed by enoyl-CoA hydratase: echA8_17, MPHLCCUG_03658, echA8_11, MPHLCCUG_01989; 3-hydroxyacyl-CoA dehydrogenase / enoyl-CoA hydratase / 3-hydroxybutyryl-CoA epimerase: fadJ.
Step 11: (S)-3-Hydroxydodecanoyl-CoA <=> 3-Oxododecanoyl-CoA. (S)-3-Hydroxydodecanoyl-CoA + NAD+ <=> 3-Oxododecanoyl-CoA + NADH + H+ (R04741, EC 1.1.1.35). Catalysed by 3-hydroxyacyl-CoA dehydrogenase / enoyl-CoA hydratase / 3-hydroxybutyryl-CoA epimerase: fadJ.
Step 12: 3-Oxododecanoyl-CoA <=> Decanoyl-CoA + Acetyl-CoA. Decanoyl-CoA + Acetyl-CoA <=> CoA + 3-Oxododecanoyl-CoA (R04742, EC 2.3.1.16). Catalysed by acetyl-CoA acyltransferase: pcaF_1, fadA_1, fadA_3, fadA_6, fadA_5, fadA_4, pcaF_3.
Step 13: Decanoyl-CoA => trans-Dec-2-enoyl-CoA. Decanoyl-CoA + FAD <=> trans-Dec-2-enoyl-CoA + FADH2 (R04754, EC 1.3.3.6, 1.3.8.7, 1.3.8.8). Catalysed by acyl-CoA oxidase: acrC_10; acyl-CoA dehydrogenase: acrC_1, acrC_7, mmgC_4, bbsG_3, caiA, acd_3, bbsG_2, MPHLCCUG_03776, mmgC_5, acdA_9, mmgC_13; long-chain-acyl-CoA dehydrogenase: mmgC_14.
Step 14: trans-Dec-2-enoyl-CoA <=> (S)-Hydroxydecanoyl-CoA. (S)-Hydroxydecanoyl-CoA <=> trans-Dec-2-enoyl-CoA + H2O (R04744, EC 4.2.1.17). Catalysed by enoyl-CoA hydratase: echA8_17, MPHLCCUG_03658, echA8_11, MPHLCCUG_01989; 3-hydroxyacyl-CoA dehydrogenase / enoyl-CoA hydratase / 3-hydroxybutyryl-CoA epimerase: fadJ.
Step 15: (S)-Hydroxydecanoyl-CoA <=> 3-Oxodecanoyl-CoA. Reaction R04743. No gene is listed for this step.
Step 16: 3-Oxodecanoyl-CoA <=> Octanoyl-CoA + Acetyl-CoA. Octanoyl-CoA + Acetyl-CoA <=> CoA + 3-Oxodecanoyl-CoA (R03778, EC 2.3.1.16). Catalysed by acetyl-CoA acyltransferase: pcaF_1, fadA_1, fadA_3, fadA_6, fadA_5, fadA_4, pcaF_3.
Step 17: Octanoyl-CoA => trans-Oct-2-enoyl-CoA. Octanoyl-CoA + FAD <=> trans-Oct-2-enoyl-CoA + FADH2 (R03777, EC 1.3.3.6, 1.3.8.7, 1.3.8.8). Catalysed by acyl-CoA oxidase: acrC_10; acyl-CoA dehydrogenase: acrC_1, acrC_7, mmgC_4, bbsG_3, caiA, acd_3, bbsG_2, MPHLCCUG_03776, mmgC_5, acdA_9, mmgC_13; long-chain-acyl-CoA dehydrogenase: mmgC_14.
Step 18: trans-Oct-2-enoyl-CoA <=> (S)-3-Hydroxyoctanoyl-CoA. (S)-3-Hydroxyoctanoyl-CoA <=> trans-Oct-2-enoyl-CoA + H2O (R04746, EC 4.2.1.17). Catalysed by enoyl-CoA hydratase: echA8_17, MPHLCCUG_03658, echA8_11, MPHLCCUG_01989; 3-hydroxyacyl-CoA dehydrogenase / enoyl-CoA hydratase / 3-hydroxybutyryl-CoA epimerase: fadJ.
Step 19: (S)-3-Hydroxyoctanoyl-CoA <=> 3-Oxooctanoyl-CoA. (S)-3-Hydroxyoctanoyl-CoA + NAD+ <=> 3-Oxooctanoyl-CoA + NADH + H+ (R04745, EC 1.1.1.35). Catalysed by 3-hydroxyacyl-CoA dehydrogenase / enoyl-CoA hydratase / 3-hydroxybutyryl-CoA epimerase: fadJ.
Step 20: 3-Oxooctanoyl-CoA <=> Hexanoyl-CoA + Acetyl-CoA. Hexanoyl-CoA + Acetyl-CoA <=> CoA + 3-Oxooctanoyl-CoA (R04747, EC 2.3.1.16). Catalysed by acetyl-CoA acyltransferase: pcaF_1, fadA_1, fadA_3, fadA_6, fadA_5, fadA_4, pcaF_3.
Step 21: Hexanoyl-CoA => trans-Hex-2-enoyl-CoA. Hexanoyl-CoA + FAD <=> trans-Hex-2-enoyl-CoA + FADH2 (R04751, EC 1.3.3.6, 1.3.8.7, 1.3.8.8). Catalysed by acyl-CoA oxidase: acrC_10; acyl-CoA dehydrogenase: acrC_1, acrC_7, mmgC_4, bbsG_3, caiA, acd_3, bbsG_2, MPHLCCUG_03776, mmgC_5, acdA_9, mmgC_13; long-chain-acyl-CoA dehydrogenase: mmgC_14.
Step 22: trans-Hex-2-enoyl-CoA <=> (S)-Hydroxyhexanoyl-CoA. (S)-Hydroxyhexanoyl-CoA <=> trans-Hex-2-enoyl-CoA + H2O (R04749, EC 4.2.1.17). Catalysed by enoyl-CoA hydratase: echA8_17, MPHLCCUG_03658, echA8_11, MPHLCCUG_01989; 3-hydroxyacyl-CoA dehydrogenase / enoyl-CoA hydratase / 3-hydroxybutyryl-CoA epimerase: fadJ.
Step 23: (S)-Hydroxyhexanoyl-CoA <=> 3-Oxohexanoyl-CoA. (S)-Hydroxyhexanoyl-CoA + NAD+ <=> 3-Oxohexanoyl-CoA + NADH + H+ (R04748, EC 1.1.1.35). Catalysed by 3-hydroxyacyl-CoA dehydrogenase / enoyl-CoA hydratase / 3-hydroxybutyryl-CoA epimerase: fadJ.
Step 24: 3-Oxohexanoyl-CoA <=> Butanoyl-CoA + Acetyl-CoA. Acetyl-CoA + Butanoyl-CoA <=> CoA + 3-Oxohexanoyl-CoA (R01177, EC 2.3.1.16, 2.3.1.9). Catalysed by acetyl-CoA C-acetyltransferase: fadI_1 (MPHLCCUG_01917), pcaF_2 (MPHLCCUG_00864), MPHLCCUG_00937, fadA_7 (MPHLCCUG_04267), thlA (MPHLCCUG_01888), fadI_3 (MPHLCCUG_04860), pcaF_1, fadA_1, fadA_2 (MPHLCCUG_00771), MPHLCCUG_00586, MPHLCCUG_02391, MPHLCCUG_03898; acetyl-CoA acyltransferase: pcaF_1, fadA_1, fadA_3, fadA_6, fadA_5, fadA_4, pcaF_3.
Step 25: Butanoyl-CoA => Crotonoyl-CoA. Butanoyl-CoA + FAD <=> FADH2 + Crotonoyl-CoA (R01175, EC 1.3.3.6, 1.3.8.7). Catalysed by acyl-CoA oxidase: acrC_10; acyl-CoA dehydrogenase: acrC_1, acrC_7, mmgC_4, bbsG_3, caiA, acd_3, bbsG_2, MPHLCCUG_03776, mmgC_5, acdA_9, mmgC_13.
Step 26: Crotonoyl-CoA <=> (S)-3-Hydroxybutanoyl-CoA. (S)-3-Hydroxybutanoyl-CoA <=> Crotonoyl-CoA + H2O (R03026, EC 4.2.1.17). Catalysed by enoyl-CoA hydratase: echA8_17, MPHLCCUG_03658, echA8_11, MPHLCCUG_01989; 3-hydroxyacyl-CoA dehydrogenase / enoyl-CoA hydratase / 3-hydroxybutyryl-CoA epimerase: fadJ.
Step 27: (S)-3-Hydroxybutanoyl-CoA <=> Acetoacetyl-CoA. (S)-3-Hydroxybutanoyl-CoA + NAD+ <=> Acetoacetyl-CoA + NADH + H+ (R01975, EC 1.1.1.35). Catalysed by 3-hydroxyacyl-CoA dehydrogenase / enoyl-CoA hydratase / 3-hydroxybutyryl-CoA epimerase: fadJ.
Step 28: Acetoacetyl-CoA <=> Acetyl-CoA. 2 Acetyl-CoA <=> CoA + Acetoacetyl-CoA (R00238, EC 2.3.1.16, 2.3.1.9). Catalysed by acetyl-CoA C-acetyltransferase: fadI_1, pcaF_2, MPHLCCUG_00937, fadA_7, thlA, fadI_3, pcaF_1, fadA_1, fadA_2, MPHLCCUG_00586, MPHLCCUG_02391, MPHLCCUG_03898; acetyl-CoA acyltransferase: pcaF_1, fadA_1, fadA_3, fadA_6, fadA_5, fadA_4, pcaF_3.

## Further reactions
Hexadecanoic acid <=> Palmitoyl-CoA. ATP + Hexadecanoic acid + CoA <=> AMP + Palmitoyl-CoA + Diphosphate (R01280, EC 6.2.1.3). Catalysed by long-chain-fatty-acid---CoA ligase: MPHLCCUG_03318, lcfB_11 (MPHLCCUG_04167), baiB_1 (MPHLCCUG_04171), MPHLCCUG_03821.
(S)-3-Hydroxybutanoyl-CoA <=> (R)-3-Hydroxybutanoyl-CoA (R03276, EC 5.1.2.3). Catalysed by 3-hydroxyacyl-CoA dehydrogenase / enoyl-CoA hydratase / 3-hydroxybutyryl-CoA epimerase: fadJ.
Acyl-carrier protein + Long-chain fatty acid <=> Long-chain acyl-[acyl-carrier protein]. ATP + Long-chain fatty acid + Acyl-carrier protein <=> AMP + Diphosphate + Long-chain acyl-[acyl-carrier protein] (R01406, EC 6.2.1.20). Catalysed by long-chain-fatty-acid--[acyl-carrier-protein] ligase: mbtM (MPHLCCUG_01724).
Glutaryl-CoA => Crotonoyl-CoA. Glutaryl-CoA + FAD <=> FADH2 + Crotonoyl-CoA + CO2 (R02487, EC 1.3.8.6). Catalysed by glutaryl-CoA dehydrogenase: acdA_16 (MPHLCCUG_04817).
Primary alcohol <=> Aldehyde. Primary alcohol + NAD+ <=> Aldehyde + NADH + H+ (R00623, EC 1.1.1.1). Catalysed by S-(hydroxymethyl)glutathione dehydrogenase / alcohol dehydrogenase: MPHLCCUG_00648; acetaldehyde dehydrogenase / alcohol dehydrogenase: adhE (MPHLCCUG_00294); alcohol dehydrogenase, propanol-preferring: MPHLCCUG_05060, adh (MPHLCCUG_04232), adhT_1 (MPHLCCUG_02385).
Aldehyde <=> Fatty acid. Aldehyde + NAD+ + H2O <=> Fatty acid + NADH + H+ (R00631, EC 1.2.1.3). Catalysed by aldehyde dehydrogenase (NAD+): geoB_4 (MPHLCCUG_04875), ald_4 (MPHLCCUG_02541), calB_1 (MPHLCCUG_00064), ald_2 (MPHLCCUG_00852), ald_1 (MPHLCCUG_00655), aldA (MPHLCCUG_04190), ald_5 (MPHLCCUG_02616), geoB_2 (MPHLCCUG_02317), MPHLCCUG_02135, ald_3 (MPHLCCUG_02176), geoB_1 (MPHLCCUG_01566), MPHLCCUG_03719.
Fatty acid => omega-Hydroxy fatty acid. Fatty acid + Oxygen + 2 Reduced rubredoxin + 2 H+ <=> omega-Hydroxy fatty acid + 2 Oxidized rubredoxin + H2O (R01347, EC 1.14.15.3). Catalysed by alkane 1-monooxygenase: alkB (MPHLCCUG_01637).
Oxidized rubredoxin => Reduced rubredoxin. 2 Reduced rubredoxin + NAD+ + H+ <=> 2 Oxidized rubredoxin + NADH (R02000, EC 1.18.1.3). Catalysed by 3-phenylpropionate/trans-cinnamate dioxygenase ferredoxin reductase component: thcD (MPHLCCUG_01328).
Reduced rubredoxin + Alkane => Primary alcohol + Oxidized rubredoxin. Alkane + 2 Reduced rubredoxin + Oxygen + 2 H+ <=> 2 Oxidized rubredoxin + Primary alcohol + H2O (R02281, EC 1.14.15.3). Catalysed by alkane 1-monooxygenase: alkB.

## Compounds on the reference map, across all species
CoA; Acetyl-CoA; Aldehyde; Butanoyl-CoA; Palmitoyl-CoA; Fatty acid; Primary alcohol; Acyl-carrier protein; Hexadecanoic acid; Acetoacetyl-CoA; Reduced rubredoxin; Oxidized rubredoxin; Glutarate; Hexadecanal; Glutaryl-CoA; Long-chain fatty acid; 1-Hexadecanol; Crotonoyl-CoA; (S)-3-Hydroxybutanoyl-CoA; Alkane; Lauroyl-CoA; Octanoyl-CoA; Tetradecanoyl-CoA; L-Palmitoylcarnitine; 2-trans-Dodecenoyl-CoA; omega-Hydroxy fatty acid; (R)-3-Hydroxybutanoyl-CoA; alpha-Hydroxy fatty acid; (S)-3-Hydroxyhexadecanoyl-CoA; 3-Oxopalmitoyl-CoA; (S)-3-Hydroxytetradecanoyl-CoA; 3-Oxotetradecanoyl-CoA; (S)-3-Hydroxydodecanoyl-CoA; 3-Oxododecanoyl-CoA; (S)-Hydroxydecanoyl-CoA; 3-Oxodecanoyl-CoA; (S)-3-Hydroxyoctanoyl-CoA; 3-Oxooctanoyl-CoA; (S)-Hydroxyhexanoyl-CoA; 3-Oxohexanoyl-CoA; Hexanoyl-CoA; trans-Hex-2-enoyl-CoA; trans-Hexadec-2-enoyl-CoA; trans-Tetradec-2-enoyl-CoA; Decanoyl-CoA; trans-Dec-2-enoyl-CoA; trans-Oct-2-enoyl-CoA; trans,cis-Lauro-2,6-dienoyl-CoA; cis,cis-3,6-Dodecadienoyl-CoA; Long-chain acyl-[acyl-carrier protein]

This pathway is Fatty acid degradation - Mycolicibacterium phlei.
KEGG pathway mphl00071
Class: Metabolism > Lipid metabolism

## Modules complete in this genome
beta-Oxidation, acyl-CoA synthesis (M00086)
beta-Oxidation (M00087)

## Related pathways
Citrate cycle (TCA cycle); Fatty acid biosynthesis; Glycerolipid metabolism; Glyoxylate and dicarboxylate metabolism; Butanoate metabolism
